Carotenoid biosynthesis - Hydrocarboniclastica marina
KEGG pathway hmi00906
Organism: Hydrocarboniclastica marina (Prokaryotes > Bacteria > other Gammaproteobacteria > Hydrocarboniclastica)
Genes are placed on KEGG's reference pathway by orthology. The organism may not use every step.
Class: Metabolism > Metabolism of terpenoids and polyketides

[Lycopene biosynthesis, geranylgeranyl-PP => lycopene (module M00097, complete in this genome)]
(1) Geranylgeranyl diphosphate => Prephytoene diphosphate. 2 Geranylgeranyl diphosphate <=> Diphosphate + Prephytoene diphosphate (R02065, EC 2.5.1.32). Catalysed by 15-cis-phytoene synthase: soil367_17415.
(2) Prephytoene diphosphate => 15-cis-Phytoene. Prephytoene diphosphate <=> Diphosphate + 15-cis-Phytoene (R04218, EC 2.5.1.32). Catalysed by 15-cis-phytoene synthase: soil367_17415.
(3) 15-cis-Phytoene => 15,9'-dicis-Phytofluene. Reaction R09653. No gene is listed for this step.
(4) 15,9'-dicis-Phytofluene => 9,15,9'-tricis-zeta-Carotene. Reaction R09654. No gene is listed for this step.
(5) 9,15,9'-tricis-zeta-Carotene => 9,9'-dicis-zeta-Carotene. Reaction R09655. No gene is listed for this step.
(6) 9,9'-dicis-zeta-Carotene => 7,9,9'-tricis-Neurosporene. Reaction R09656. No gene is listed for this step.
(7) 7,9,9'-tricis-Neurosporene => 7,9,7',9'-tetracis-Lycopene. Reaction R09658. No gene is listed for this step.
(8) 7,9,7',9'-tetracis-Lycopene => Lycopene. Reaction R07512. No gene is listed for this step.
(9) From the product of step 2: 15-cis-Phytoene => all-trans-Phytofluene. 15-cis-Phytoene + Acceptor <=> all-trans-Phytofluene + Reduced acceptor (R09692, EC 1.3.99.28, 1.3.99.29, 1.3.99.31). Catalysed by phytoene desaturase: crtI (soil367_17420).
(10) all-trans-Phytofluene => all-trans-zeta-Carotene. all-trans-Phytofluene + Acceptor <=> all-trans-zeta-Carotene + Reduced acceptor (R04787, EC 1.3.99.28, 1.3.99.29, 1.3.99.31). Catalysed by phytoene desaturase: crtI.
(11) all-trans-zeta-Carotene => all-trans-Neurosporene. all-trans-zeta-Carotene + Reduced acceptor + Oxygen <=> all-trans-Neurosporene + 2 H2O + Acceptor (R04798, EC 1.3.99.26, 1.3.99.28, 1.3.99.31). Catalysed by phytoene desaturase: crtI.
(12) all-trans-Neurosporene => Lycopene. all-trans-Neurosporene + Reduced acceptor + Oxygen <=> Lycopene + Acceptor + 2 H2O (R04800, EC 1.3.99.26, 1.3.99.31). Catalysed by phytoene desaturase: crtI.

[Zeaxanthin biosynthesis, lycopene => beta-carotene => zeaxanthin (module M01045, complete in this genome)]
(1) Lycopene <=> gamma-Carotene (R05341, EC 5.5.1.19). Catalysed by lycopene beta-cyclase: crtY (soil367_17425).
(2) gamma-Carotene <=> beta-Carotene (R03824, EC 5.5.1.19). Catalysed by lycopene beta-cyclase: crtY.
(3) beta-Carotene => beta-Cryptoxanthin. beta-Carotene + 2 Reduced ferredoxin + H+ + Oxygen <=> beta-Cryptoxanthin + 2 Oxidized ferredoxin + H2O (R07558, EC 1.14.15.24). Catalysed by beta-carotene 3-hydroxylase: soil367_17410.
(4) beta-Cryptoxanthin => Zeaxanthin. beta-Cryptoxanthin + 2 Reduced ferredoxin + H+ + Oxygen <=> Zeaxanthin + 2 Oxidized ferredoxin + H2O (R07559, EC 1.14.15.24). Catalysed by beta-carotene 3-hydroxylase: soil367_17410.

[Lutein biosynthesis, plants, lycopene => lutein (module M01040, partly present)]
(1) Lycopene => delta-Carotene. Reaction R06963. No gene is listed for this step.
(2) delta-Carotene <=> alpha-Carotene (R06962, EC 5.5.1.19). Catalysed by lycopene beta-cyclase: crtY.
(3) alpha-Carotene => Zeinoxanthin. alpha-Carotene + 2 Reduced ferredoxin + H+ + Oxygen <=> Zeinoxanthin + 2 Oxidized ferredoxin + H2O (R07530, EC 1.14.15.24). Catalysed by beta-carotene 3-hydroxylase: soil367_17410.
(4) Zeinoxanthin => Lutein. Reaction R07531. No gene is listed for this step.

[Further reactions]
  Canthaxanthin => Phoenicoxanthin. Canthaxanthin + 2 Reduced ferredoxin + H+ + Oxygen <=> Phoenicoxanthin + 2 Oxidized ferredoxin + H2O (R07568, EC 1.14.15.24). Catalysed by beta-carotene 3-hydroxylase: soil367_17410.
  Phoenicoxanthin => Astaxanthin. Phoenicoxanthin + 2 Reduced ferredoxin + H+ + Oxygen <=> Astaxanthin + 2 Oxidized ferredoxin + H2O (R07572, EC 1.14.15.24). Catalysed by beta-carotene 3-hydroxylase: soil367_17410.
  Prephytoene diphosphate => 15-cis-Phytoene. Prephytoene diphosphate <=> all-trans-Phytoene + Diphosphate (R07270, EC 2.5.1.32). Catalysed by 15-cis-phytoene synthase: soil367_17415.
  all-trans-Neurosporene <=> beta-Zeacarotene (R04801, EC 5.5.1.19). Catalysed by lycopene beta-cyclase: crtY.
  beta-Zeacarotene <=> 7,8-Dihydro-beta-carotene (R07856, EC 5.5.1.19). Catalysed by lycopene beta-cyclase: crtY.
  alpha-Cryptoxanthin => Lutein. alpha-Cryptoxanthin + 2 Reduced ferredoxin + H+ + Oxygen <=> Lutein + 2 Oxidized ferredoxin + H2O (R07851, EC 1.14.15.24). Catalysed by beta-carotene 3-hydroxylase: soil367_17410.
  Echinenone => 3'-Hydroxyechinenone. Echinenone + 2 Reduced ferredoxin + H+ + Oxygen <=> 3'-Hydroxyechinenone + 2 Oxidized ferredoxin + H2O (R07561, EC 1.14.15.24). Catalysed by beta-carotene 3-hydroxylase: soil367_17410.
  3'-Hydroxyechinenone => Adonixanthin. 3'-Hydroxyechinenone + 2 Reduced ferredoxin + H+ + Oxygen <=> Adonixanthin + 2 Oxidized ferredoxin + H2O (R07569, EC 1.14.15.24). Catalysed by beta-carotene 3-hydroxylase: soil367_17410.
  Echinenone => 3-Hydroxyechinenone. Echinenone + 2 Reduced ferredoxin + H+ + Oxygen <=> 3-Hydroxyechinenone + 2 Oxidized ferredoxin + H2O (R07562, EC 1.14.15.24). Catalysed by beta-carotene 3-hydroxylase: soil367_17410.
  3-Hydroxyechinenone => Adonixanthin. 3-Hydroxyechinenone + 2 Reduced ferredoxin + H+ + Oxygen <=> Adonixanthin + 2 Oxidized ferredoxin + H2O (R07570, EC 1.14.15.24). Catalysed by beta-carotene 3-hydroxylase: soil367_17410.
  Zeaxanthin => Zeaxanthin diglucoside. Zeaxanthin + 2 UDP-glucose <=> Zeaxanthin diglucoside + 2 UDP (R07574, EC 2.4.1.276). Catalysed by zeaxanthin glucosyltransferase: soil367_17430.

[Modules complete in this genome]
  Lycopene biosynthesis, geranylgeranyl-PP => lycopene (M00097)
  Zeaxanthin biosynthesis, lycopene => beta-carotene => zeaxanthin (M01045)
